Selenocysteinyl-tRNA(Sec) biosynthesis in Thermodesulfovibrio aggregans

Class: Aminoacyl-tRNA biosynthesis. Proteins placed by automatic annotation (unreviewed entries).

Sub-pathway: L-seryl-tRNA(Sec) from L-serine and tRNA(Sec)
Step 1 of 1: serine--tRNA ligase (EC 6.1.1.11). Genes: serS (TAGGR_1488, A0A0U9HX71)
  tRNA(Ser) + L-serine + ATP = L-seryl-tRNA(Ser) + AMP + diphosphate + H(+) [RHEA:12292]
  tRNA(Sec) + L-serine + ATP = L-seryl-tRNA(Sec) + AMP + diphosphate + H(+) [RHEA:42580]

Sub-pathway: selenocysteinyl-tRNA(Sec) from L-seryl-tRNA(Sec) (bacterial route)
Step 1 of 1: L-seryl-tRNA(Sec) selenium transferase (EC 2.9.1.1). Genes: selA (TAGGR_3101, A0A0U9HRG1)
  L-seryl-tRNA(Sec) + selenophosphate + H(+) = L-selenocysteinyl-tRNA(Sec) + phosphate [RHEA:22728]
